Pantothenate/CoA biosynthesis in Iocasia fonsfrigidae NS-1

Genome GCF_017751145.1 (Clostridia); 4 of 13 orthologous groups present.

- PanE, Ketopantoate reductase (COG1893; EC 1.1.1.169): GM661_RS00650 (WP_230868301.1, 309 aa), GM661_RS03740 (WP_230868801.1, 302 aa)
- CoaBC, Phosphopantothenoylcysteine synthetase (COG0452; EC 4.1.1.36;EC 6.3.2.5): GM661_RS09185 (WP_230869724.1, 392 aa)
- CoaD, Phosphopantetheine adenylyltransferase (COG0669; EC 2.7.7.3): GM661_RS09320 (WP_230866630.1, 162 aa)
- CoaE, Dephospho-CoA kinase (COG0237; EC 2.7.1.24): GM661_RS12450 (WP_230867121.1, 203 aa)
Not found in this genome: PanB (COG0413), PanD (COG0853), GadA (COG0076), PanC (COG0414), aPPS (COG1701), CoaA (COG1072), PanK (COG5146), PoK (COG1829), CAB4 (COG1019)
